One subsystem of EMBL GEMs Oceanicella actignis CGMCC 1 10808, a genome-scale metabolic model of Oceanicella actignis CGMCC 1 10808: 79 reactions and 61 genes.
The model file names no subsystems; reactions are grouped by the subsystem or pathway that their identifiers have in BiGG, VMH, KEGG or MetaCyc, so a group may be only a fragment of its pathway.

reaction | equation | compartment | EC | gene rule | PMID
3-hydroxycinnamate hydroxylase | 3-hydroxycinnamic acid + H+ + NADH + O2 → 2,3-dihydroxicinnamic acid + H2O + NAD+ | cytosol | 1.14.13.127 | WP_072746284.1 | -
2,3-dihydroxycinnamate 1,2-dioxygenase | 2,3-dihydroxicinnamic acid + O2 → H+ + 2-hydroxy-6-ketononatrienedioate | cytosol | 1.13.11.16 | - | -
2-hydroxy-6-ketononotrienedioate hydrolase | H2O + 2-hydroxy-6-ketononatrienedioate → Fumarate + H+ + 2-Oxopent-4-enoate | cytosol | 3.7.1.14 | WP_083581500.1 | -
2-oxopent-4-enoate hydratase | H2O + 2-Oxopent-4-enoate → 4-Hydroxy-2-oxopentanoate | cytosol | 4.2.1.80 | WP_072746272.1 | -
5-dehydro-D-gluconate reductase | 5-Dehydro-D-gluconate + H+ + NADPH ⇌ D-Gluconate + NADP+ | cytosol | 1.1.1.69 | WP_072748227.1 | -
Arabinose-5-phosphate isomerase | D-Ribulose 5-phosphate ⇌ D-Arabinose 5-phosphate | cytosol | 5.3.1.13 | WP_091764235.1 | -
Alcohol dehydrogenase (methanol) | Methanol + NAD+ ⇌ Formaldehyde + H+ + NADH | cytosol | 1.1.1.244 | WP_072748173.1 | -
Alcohol dehydrogenase (glycerol) | D-Glyceraldehyde + H+ + NADH ⇌ Glycerol + NAD+ | cytosol | 1.1.1.72 | WP_072746658.1 or WP_072748153.1 | -
Glycerol kinase | ATP + Glycerol → ADP + Glycerol 3-phosphate + H+ | cytosol | 2.7.1.30 | WP_072746379.1 | -
Glycerol-3-phosphate dehydrogenase (NADP) | Glycerol 3-phosphate + NADP+ ⇌ Dihydroxyacetone phosphate + H+ + NADPH | cytosol | 1.1.1.94 | WP_072746147.1 | -
Tagatose-bisphosphate aldolase | D-Tagatose 1,6-biphosphate ⇌ Dihydroxyacetone phosphate + Glyceraldehyde 3-phosphate | cytosol | 4.1.2.40 | - | -
Alcohol dehydrogenase (butanol) | NAD+ + Butanol ⇌ Butanal + H+ + NADH | cytosol | 1.1.1, 1.1.1.- | WP_072748153.1 or WP_072748173.1 | -
Aldehyde dehydrogenase (butanal, NAD) | Butanal + H2O + NAD+ → Butyrate (n-C4:0) + 2 H+ + NADH | cytosol | - | WP_072747003.1 | -
Aldehyde dehydrogenase (phenylacetaldehyde, NAD) | H2O + NAD+ + Phenylacetaldehyde ⇌ 2 H+ + NADH + Phenylacetic acid | cytosol | 1.2.1.5 | WP_072748152.1 | -
Phenylacetate-CoA ligase | ATP + CoA + Phenylacetic acid → AMP + Phenylacetyl-CoA + Diphosphate | cytosol | 6.2.1.30 | WP_072747729.1 or WP_072747748.1 | -
Ring 1,2-phenylacetyl-CoA epoxidase (NADPH) | H+ + NADPH + O2 + Phenylacetyl-CoA → H2O + NADP+ + Ring 1,2-epoxyphenylacetyl-CoA | cytosol | - | - | -
Ring 1,2-epoxyphenylacetyl-CoA isomerase (oxepin-CoA forming) | Ring 1,2-epoxyphenylacetyl-CoA ⇌ 2-oxepin-2(3H)-ylideneacetyl-CoA | cytosol | - | WP_072747732.1 | -
Oxepin-CoA hydrolase/ 3-oxo-5,6-dehydrosuberyl-CoA semialdehyde dehydrogenase (NADP+) | 2-oxepin-2(3H)-ylideneacetyl-CoA + 2 H2O + NADP+ → 3-oxo-5,6-dehydrosuberyl-CoA + 2 H+ + NADPH | cytosol | - | WP_072747733.1 | -
3-oxo-5,6-dehydrosuberyl-CoA thiolase | 3-oxo-5,6-dehydrosuberyl-CoA + CoA → 2,3-dehydroadipyl-CoA + Acetyl-CoA | cytosol | 2.3.1.223 | WP_072747730.1 and WP_072747732.1 | -
2,3-dehydroadipyl-CoA hydratase | 2,3-dehydroadipyl-CoA + H2O ⇌ (3S)-3-Hydroxyadipyl-CoA | cytosol | 4.2.1.17 | WP_072746867.1 or WP_072747894.1 | -
3-hydroxyadipyl-CoA dehydrogenase (NAD+) | (3S)-3-Hydroxyadipyl-CoA + NAD+ ⇌ H+ + NADH + 3-Oxoadipyl-CoA | cytosol | 1.1.1.35 | - | -
Allantoate amidohydrolase | Allantoate + 2 H+ + 2 H2O → CO2 + 2 Ammonium + (-)-Ureidoglycolate | cytosol | 3.5.3.9 | - | -
L-fucose isomerase | D Arabinose ⇌ D-Ribulose | cytosol | 5.3.1.3 | WP_083581237.1 | -
3,5-cyclic-nucleotide phosphodiesterase | H2O + Cyclic diguanosine monophosphate → H+ + 5-Phosphoguanylyl(3->5)guanosine | cytosol | - | WP_072746726.1 or WP_083581243.1 or WP_091764247.1 | -
Formyl-CoA Transferase | Formyl-CoA + Oxalate ⇌ Formate + Oxalyl-CoA | cytosol | 2.8.3.16 | WP_083581533.1 | -
Fructose-1-phosphate kinase | ATP + D-Fructose 1-phosphate → ADP + D-Fructose 1,6-bisphosphate + H+ | cytosol | 2.7.1.56 | - | -
Glycerol-2-phosphate phosphatase | Glycerol 2-phosphate + H2O → Glycerol + Phosphate | cytosol | 3.1.3.19 | WP_072747853.1 | -
Galactokinase | ATP + D-Galactose ⇌ ADP + Alpha-D-Galactose 1-phosphate + H+ | cytosol | 2.7.1.6 | - | -
UDPglucose--hexose-1-phosphate uridylyltransferase | Alpha-D-Galactose 1-phosphate + UDPglucose ⇌ D-Glucose 1-phosphate + UDPgalactose | cytosol | 2.7.7.12 | - | -
Maltodextrin phosphorylase (maltopentaose) | Maltopentaose + Phosphate ⇌ D-Glucose 1-phosphate + Maltotetraose | cytosol | 2.4.1.1 | - | -
Maltodextrin phosphorylase (maltohexaose) | Maltohexaose + Phosphate ⇌ D-Glucose 1-phosphate + Maltopentaose | cytosol | 2.4.1.1 | - | -
Maltodextrin phosphorylase (maltoheptaose) | Maltoheptaose + Phosphate ⇌ D-Glucose 1-phosphate + Maltohexaose | cytosol | 2.4.1.1 | - | -
Phosphoglucomutase | D-Glucose 1-phosphate ⇌ D-Glucose 6-phosphate | cytosol | 5.4.2.5 | WP_083581583.1 | -
Maltodextrin glucosidase (maltotetraose) | H2O + Maltotetraose → D-Glucose + Maltotriose | cytosol | - | - | -
Maltodextrin glucosidase (maltotriose) | H2O + Maltotriose → D-Glucose + Maltose | cytosol | 3.2.1.20 | - | -
UDPglucose 4-epimerase | UDPglucose ⇌ UDPgalactose | cytosol | 5.1.3.2 | WP_072747135.1 or WP_072748266.1 | -
Galactitol-1-phosphate dehydrogenase | Galactitol 1-phosphate + NAD+ ⇌ H+ + NADH + D-Tagatose 6-phosphate | cytosol | 1.1.1.251, 1.1.1. | - | -
Phosphofructokinase | ATP + D-Tagatose 6-phosphate → ADP + H+ + D-Tagatose 1,6-biphosphate | cytosol | 2.7.1.56 | WP_072748167.1 | -
L-gulonate reductase | 2 NAD+ + L-gulonate → D-Fructuronate + 2 NADH | cytosol | 1.1.1.380 | - | -
Mannonate oxidoreductase | D-Mannonate + NAD+ ⇌ D-Fructuronate + H+ + NADH | cytosol | 1.1.1.57 | WP_072747443.1 | -
Hexokinase (D-fructose:ATP) | ATP + D-Fructose → ADP + D-Fructose 6-phosphate + H+ | cytosol | 2.7.1.4 | WP_072747445.1 or WP_072748234.1 | -
Mannose-6-phosphate isomerase | D-Mannose 6-phosphate ⇌ D-Fructose 6-phosphate | cytosol | 5.3.1.8 | - | -
Sorbitol-6-phosphate dehydrogenase | NAD+ + D-Sorbitol 6-phosphate ⇌ D-Fructose 6-phosphate + H+ + NADH | cytosol | 1.1.1.140 | WP_072745989.1 | -
Hydroxypyruvate reductase (NADH) | H+ + Hydroxypyruvate + NADH → (R)-Glycerate + NAD+ | cytosol | 1.1.1.81 | WP_072746153.1 or WP_072746793.1 or WP_072748112.1 | -
Tartronate semialdehyde reductase | 2-Hydroxy-3-oxopropanoate + H+ + NADH ⇌ (R)-Glycerate + NAD+ | cytosol | 1.1.1.60 | WP_072746164.1 | -
Hydroxypyruvate reductase (NADPH) | H+ + Hydroxypyruvate + NADPH → (R)-Glycerate + NADP+ | cytosol | 1.1.1.81 | WP_072746153.1 | -
Lactaldehyde dehydrogenase | H2O + L-Lactaldehyde + NAD+ → 2 H+ + L-Lactate + NADH | cytosol | 1.2.1.22 | WP_072746658.1 or WP_072747003.1 or WP_072748152.1 | -
Lacaldehyde reductase (S-propane-1,2-diol forming) | H+ + L-Lactaldehyde + NADH ⇌ (S)-Propane-1,2-diol + NAD+ | cytosol | 1.1.1.77 | WP_072747859.1 or WP_072748153.1 | -
Malate decarboxylating oxidoreductase (decarboxylating) | D-Malate + NAD+ → CO2 + NADH + Pyruvate | cytosol | 1.1.1.83 | WP_072747225.1 | -
Methylisocitrate lyase | Methylisocitrate ⇌ Pyruvate + Succinate | cytosol | 4.1.3.30 | WP_072746338.1 | -
3-oxoacid CoA-transferase (Succinyl-CoA: 3-methylbutanoate) | Succinyl-CoA + 3-Methylbutanoic acid ⇌ Succinate + Isovaleryl-CoA | cytosol | - | - | -
4-methyl-2-oxopentaoate dehydrogenase (ferredoxin) | 4-Methyl-2-oxopentanoate + CoA + Ferredoxin (oxidized form 4:2) ⇌ CO2 + H+ + Isovaleryl-CoA + Ferredoxin (reduced form 4:2) | cytosol | - | - | -
3-methyl-2-oxopentanoate dehydrogenase (ferredoxin) | (S)-3-Methyl-2-oxopentanoate + CoA + Ferredoxin (oxidized form 4:2) ⇌ CO2 + H+ + 2-Methylbutanoyl-CoA + Ferredoxin (reduced form 4:2) | cytosol | - | - | -
2-methylcitrate dehydratase | 2-Methylcitrate → Cis-2-Methylaconitate + H2O | cytosol | 4.2.1.79 | - | -
2-methylisocitrate dehydratase | Cis-2-Methylaconitate + H2O ⇌ Methylisocitrate | cytosol | 4.2.1.99 | WP_072746723.1 | -
Methylmalonyl-CoA mutase | Succinyl-CoA → (S)-Methylmalonyl-CoA | cytosol | - | WP_072748482.1 | -
Methylmalonyl-CoA epimerase | (R)-Methylmalonyl-CoA ⇌ (S)-Methylmalonyl-CoA | cytosol | 5.1.99.1 | WP_072745710.1 or WP_072748232.1 | -
Methylmalonyl-CoA mutase | Succinyl-CoA → (R)-Methylmalonyl-CoA | cytosol | 5.4.99.2 | WP_072748482.1 | -
D-mannonate hydrolyase | D-Mannonate → 2-Dehydro-3-deoxy-D-gluconate + H2O | cytosol | 4.2.1.8 | WP_072745915.1 | -
2-dehydro-3-deoxygluconokinase | 2-Dehydro-3-deoxy-D-gluconate + ATP → 2-Dehydro-3-deoxy-D-gluconate 6-phosphate + ADP + H+ | cytosol | 2.7.1.45 | WP_072745916.1 | -
Phosphoglycolate phosphatase | 2-Phosphoglycolate + H2O → Glycolate + Phosphate | cytosol | 3.1.3.18 | WP_072746346.1 or WP_072746685.1 or WP_083581215.1 | -
Glycolate oxidase | Glycolate + Ubiquinone-8 → Glyoxylate + Ubiquinol-8 | cytosol | - | (WP_072747760.1 and WP_072747822.1) or (WP_072747759.1 and WP_072747760.1 and WP_072747822.1) | -
Glycolate oxidase | Glycolate + Menaquinone 8 → Glyoxylate + Menaquinol 8 | cytosol | - | (WP_072747760.1 and WP_072747822.1) or (WP_072747759.1 and WP_072747760.1 and WP_072747822.1) | -
Glycolate oxidase | 2-Demethylmenaquinone 8 + Glycolate → 2-Demethylmenaquinol 8 + Glyoxylate | cytosol | - | (WP_072747760.1 and WP_072747822.1) or (WP_072747759.1 and WP_072747760.1 and WP_072747822.1) | -
Phosphomannomutase | D-Mannose 1-phosphate ⇌ D-Mannose 6-phosphate | cytosol | 5.4.2.8 | WP_083581583.1 | -
Phosphopentomutase | Alpha-D-Ribose 1-phosphate ⇌ Alpha-D-Ribose 5-phosphate | cytosol | 5.4.2, 5.4.2.2, 5.4.2.7 | WP_072746429.1 or WP_072746935.1 or WP_083581583.1 | -
Phosphopentomutase 2 (deoxyribose) | 2-Deoxy-D-ribose 1-phosphate ⇌ 2-Deoxy-D-ribose 5-phosphate | cytosol | 5.4.2.7 | WP_072746429.1 | -
Deoxyribose-phosphate aldolase | 2-Deoxy-D-ribose 5-phosphate → Acetaldehyde + Glyceraldehyde 3-phosphate | cytosol | 4.1.2.4 | WP_072746431.1 | -
Aldehyde dehydrogenase (acetaldehyde, NAD) | Acetaldehyde + H2O + NAD+ → Acetate + 2 H+ + NADH | cytosol | 1.2.1.5 | WP_072747003.1 or WP_072747263.1 | -
Ribokinase | ATP + D-Ribose → ADP + H+ + Alpha-D-Ribose 5-phosphate | cytosol | 2.7.1.15 | - | -
D Tagatose 1 phosphate kinase | ATP + D-Tagatose-1-phosphate → ADP + H+ + D-Tagatose 1,6-biphosphate | cytosol | - | WP_072748167.1 | -
Alpha,alpha-trehalase | H2O + Trehalose → 2 D-Glucose | cytosol | 3.2.1.28 | - | -
Acetate-CoA ligase (ADP-forming) | ATP + CoA + Propionate (n-C3:0) → ADP + Phosphate + Propanoyl-CoA | cytosol | 6.2.1.13 | WP_083581462.1 | -
Phosphate acetyltransferase | Phosphate + Propanoyl-CoA → CoA + Propanoyl phosphate | cytosol | 2.3.1.8 | - | -
Propionate kinase | ADP + Propanoyl phosphate ⇌ ATP + Propionate (n-C3:0) | cytosol | 2.7.2.15 | WP_072745893.1 | -
Gamma-glutamyl-gamma aminobutyric acid dehydrogenase | Gamma-glutamyl-gamma-butyraldehyde + H2O + NADP+ ⇌ Gamma-glutamyl-gamma aminobutyric acid + 2 H+ + NADPH | cytosol | 1.2.1.- | - | -
Gamma-glutamyl-gamma-aminobutyric acid hydrolase | Gamma-glutamyl-gamma aminobutyric acid + H2O → 4-Aminobutanoate + L-Glutamate | cytosol | 3.5.1.94 | WP_072745895.1 | -
Gamma glutamyl putrescine synthase | ATP + L-Glutamate + Putrescine → ADP + Gamma-glutamyl-putrescine + H+ + Phosphate | cytosol | 6.3.1.11 | WP_072745907.1 | -
Gamma glutamyl putrescine oxidase | Gamma-glutamyl-putrescine + H2O + O2 → Gamma-glutamyl-gamma-butyraldehyde + Hydrogen peroxide + Ammonium | cytosol | - | WP_072745908.1 | -

Genes: WP_072746284.1, WP_072748227.1, WP_091764235.1, WP_083581462.1, WP_072748173.1, WP_072746658.1, WP_072748153.1, WP_072748152.1, WP_072747003.1, WP_072747263.1, WP_083581237.1, WP_072746726.1, WP_083581243.1, WP_091764247.1, WP_072745916.1, WP_072746867.1, WP_072747894.1, WP_072746431.1, WP_083581533.1, WP_072747853.1, WP_072746147.1, WP_072745895.1, WP_072745908.1, WP_072745907.1, WP_072747760.1, WP_072747822.1, WP_072747759.1, WP_072746379.1, WP_072747445.1, WP_072748234.1, WP_083581500.1, WP_072746153.1, WP_072746793.1, WP_072748112.1, WP_072747859.1, WP_072747225.1, WP_072747443.1, WP_072746338.1, WP_072746723.1, WP_072745710.1, WP_072748232.1, WP_072748482.1, WP_072745915.1, WP_072746272.1, WP_072747733.1, WP_072747730.1, WP_072747732.1, WP_072747729.1, WP_072747748.1, WP_072748167.1, WP_072746346.1, WP_072746685.1, WP_083581215.1, WP_083581583.1, WP_072745893.1, WP_072746429.1, WP_072746935.1, WP_072745989.1, WP_072746164.1, WP_072747135.1, WP_072748266.1

Subsystem: Alternate Carbon Metabolism